A KEGG organism pathway
Organism: Oryx dammah (scimitar-horned oryx) (Eukaryotes > Animals > Mammals > Artiodactyla)
Genes are placed on KEGG's reference pathway by orthology. The organism may not use every step.

[Interactions and regulation (reference wiring, genes placed by orthology)]
- L-Glutamate activates GRM2/GRM3.
- GRM2/GRM3 activates GNAI3/GNAI2/GNAI1.
- GNAI3/GNAI2/GNAI1 inhibits ADCY5.
- ADCY5 activates 3',5'-Cyclic AMP.
- 3',5'-Cyclic AMP activates PRKACB/PRKACA.
- Dopamine activates 120853592 [DRD1]/120860970 [DRD1] and DRD2.
- DRD2 activates GNAI3/GNAI2/GNAI1.
- 120853592 [DRD1]/120860970 [DRD1] activates 120869377 [GNAS]/120869379 [GNAS].
- 120869377 [GNAS]/120869379 [GNAS] activates ADCY5.
- Cocaine (USP) inhibits SLC6A3.
- PRKACB/PRKACA activates CREB1 group (CREB1, ATF2, ATF4, CREB3L4, CREB3L3, CREB3L1, CREB3L2, CREB3, CREB5, ATF6B).
- CREB1 group induces expression of PDYN and BDNF.
- GPSM1 inhibits GNAI3/GNAI2/GNAI1.
- RGS9 inhibits GNAI3/GNAI2/GNAI1.
- GRIN1 group (GRIN1, GRIN2B, GRIN2C, GRIN2D, GRIN3A, GRIN3B, 120855629 [GRIN2A]) binds DLG4.
- CDK5R1 binds CDK5.
- CDK5 activates DLG4 and PPP1R1B by phosphorylation.
- PPP1R1B inhibits PRKACB/PRKACA.
- The complex of JUN + FOSB induces expression of GRIA2, NFKB1/RELA and CDK5.

[Genes]
- MAOB (120882240): monoamine oxidase [K00274; EC 1.4.3.4]
- MAOA (120882241): monoamine oxidase [K00274; EC 1.4.3.4]
- TH (120874169): tyrosine 3-monooxygenase [K00501; EC 1.14.16.2]
- DDC (120877830): aromatic-L-amino-acid decarboxylase [K01593; EC 4.1.1.28, 4.1.1.105]
- CDK5 (120877914): cyclin-dependent-like kinase 5 [K02090; EC 2.7.11.22]
- NFKB1 (120861869): nuclear factor NF-kappa-B p105 subunit isoform X1 [K02580]
- 120853592: D(1A) dopamine receptor-like [K04144]
- 120860970: D(1A) dopamine receptor [K04144]
- DRD2 (120876264): D(2) dopamine receptor isoform X1 [K04145]
- PRKACB (120856949): cAMP-dependent protein kinase catalytic subunit beta isoform X1 [K04345; EC 2.7.11.11]
- PRKACA (120864090): cAMP-dependent protein kinase catalytic subunit alpha [K04345; EC 2.7.11.11]
- BDNF (120876831): brain-derived neurotrophic factor [K04355]
- ATF4 (120857618): cyclic AMP-dependent transcription factor ATF-4 [K04374]
- JUN (120857086): transcription factor AP-1 [K04448]
- ATF2 (120854293): cyclic AMP-dependent transcription factor ATF-2 isoform X1 [K04450]
- GRM2 (120868328): metabotropic glutamate receptor 2 [K04605]
- GRM3 (120878107): metabotropic glutamate receptor 3 [K04606]
- GNAI3 (120856729): guanine nucleotide-binding protein G(i) subunit alpha-3 [K04630]
- GNAI2 (120868293): guanine nucleotide-binding protein G(i) subunit alpha-2 [K04630]
- GNAI1 (120878127): guanine nucleotide-binding protein G(i) subunit alpha-1 [K04630]
- 120869377: guanine nucleotide-binding protein G(s) subunit alpha isoforms XLas isoform X1 [K04632]
- 120869379: neuroendocrine secretory protein 55 [K04632]
- RELA (120874649): transcription factor p65 [K04735]
- SLC6A3 (120879278): sodium-dependent dopamine transporter [K05036]
- GRIA2 (120871508): glutamate receptor 2 isoform X1 [K05198]
- GRIN1 (120852162): glutamate receptor ionotropic, NMDA 1 isoform X1 [K05208]
- 120855629: glutamate receptor ionotropic, NMDA 2A [K05209]
- GRIN2B (120858879): glutamate receptor ionotropic, NMDA 2B [K05210]
- GRIN2C (120866712): glutamate receptor ionotropic, NMDA 2C [K05211]
- GRIN2D (120872196): glutamate receptor ionotropic, NMDA 2D [K05212]
- GRIN3A (120861634): glutamate receptor ionotropic, NMDA 3A [K05213]
- GRIN3B (120863718): glutamate receptor ionotropic, NMDA 3B [K05214]
- CREB1 (120854564): cyclic AMP-responsive element-binding protein 1 isoform X1 [K05870]
- ADCY5 (120870754): adenylate cyclase type 5 [K08045; EC 4.6.1.1]
- SLC18A1 (120862974): chromaffin granule amine transporter isoform X1 [K08155]
- SLC18A2 (120873825): synaptic vesicular amine transporter [K08155]
- FOSB (120872317): protein FosB [K09029]
- CREB5 (120877414): cyclic AMP-responsive element-binding protein 5 isoform X1 [K09047]
- CREB3L4 (120855782): cyclic AMP-responsive element-binding protein 3-like protein 4 isoform X1 [K09048]
- CREB3L3 (120864822): cyclic AMP-responsive element-binding protein 3-like protein 3 isoform X1 [K09048]
- CREB3L1 (120876928): cyclic AMP-responsive element-binding protein 3-like protein 1 isoform X1 [K09048]
- CREB3L2 (120877626): cyclic AMP-responsive element-binding protein 3-like protein 2 [K09048]
- CREB3 (120880365): cyclic AMP-responsive element-binding protein 3 isoform X1 [K09048]
- ATF6B (120870582): cyclic AMP-dependent transcription factor ATF-6 beta isoform X1 [K09049]
- CDK5R1 (120866350): cyclin-dependent kinase 5 activator 1 [K11716]
- DLG4 (120866078): disks large homolog 4 isoform X1 [K11828]
- RGS9 (120866592): regulator of G-protein signaling 9 [K13765]
- PPP1R1B (120867221): protein phosphatase 1 regulatory subunit 1B [K15494]
- GPSM1 (120852144): G-protein signaling modulator 1 [K15839]
- PDYN (120868864): proenkephalin-B [K15840]

The pathway described above: Cocaine addiction - Oryx dammah (scimitar-horned oryx)
KEGG pathway oda05030
Class: Human Diseases > Substance dependence

Drug addiction is a chronic, relapsing disorder in which compulsive drug-seeking and drug-taking behavior persists despite serious negative consequences.There is strong evidence that the dopaminergic system that projects from the ventral tegmental area (VTA) of the midbrain to the nucleus accumbens (NAc), and to other forebrain sites, is the major substrate of reward and reinforcement for both natural rewards and addictive drugs. Cocaine binds strongly to the dopamine-reuptake transporter, preventing the reuptake of dopamine into the nerve terminal. Because of this blocking effect, dopamine remains at high concentrations in the synapse and continues to affect adjacent neurons, producing the characteristic cocaine "high." Activated D1 receptor activates the PKA signaling pathway, and this pathway plays a critical role in mediating the behavioral responses to cocaine administration. Cocaine-induced neuroadaptations, including dopamine depletion, may underlie craving and hedonic dysregulation.
